Pathway: Nitrogen metabolism - Cytobacillus dafuensis
KEGG pathway bda00910
Organism: Cytobacillus dafuensis (Prokaryotes > Bacteria > Bacilli > Cytobacillus)
The steps and any description are KEGG's general ones. This genome's genes are matched to them by orthology.
Only part of this genome's gene assignments is listed here.
Class: Metabolism > Energy metabolism

The biological process of the nitrogen cycle is a complex interplay among different microorganisms catalyzing different reactions, where nitrogen is found in various oxidation states ranging from +5 in nitrate to -3 in ammonia. The core nitrogen cycle involves four reduction pathways and two oxidation pathways. Nitrogen fixation is the process of reducing atmospheric molecular nitrogen to ammonia, a biologically useful reduced form incorporated into amino acids and other vital compounds. The ability of fixing atmospheric nitrogen by the nitrogenase enzyme complex is present in restricted prokaryotes (diazotrophs). The other reduction pathways are assimilatory nitrate reduction and dissimilatory nitrate reduction both for conversion to ammonia, and denitrification. Denitrification is a respiration in which nitrate or nitrite is reduced as a terminal electron acceptor under low oxygen or anoxic conditions, producing gaseous nitrogen compounds (N2, NO and N2O) to the atmosphere. The two oxidation pathways are nitrification and anaerobic ammonium oxidation (anammox). Nitrification is the oxidation of ammonia (NH3) with oxygen into nitrite followed by the oxidation of nitrite into nitrate. The first step is performed by ammonia-oxidizing microorganisms (e.g., Nitrosomonas and Nitrosococcus) and the second step by nitrite-oxidizing microorganisms (e.g., Nitrobacter). Anammox is a biochemical process of oxidizing ammonium (NH4+) into dinitrogen gas (N2) using nitrite as an electron acceptor. It occurs in the anammoxosome, a membrane bound compartment inside the cytoplasm, of anammox bacteria (e.g., Planctomycetes).

## Dissimilatory nitrate reduction, nitrate => ammonia (module M00530, complete in this genome)
(1) Nitrate => Nitrite. Nitrite + Acceptor + H2O <=> Nitrate + Reduced acceptor (R00798, EC 1.7.99.-). Catalysed by nitrate reductase (cytochrome): napA (FSZ17_11675); nitrate reductase (cytochrome), electron transfer subunit: FSZ17_11670. Alternatively: 2 Ferrocytochrome + Nitrate <=> 2 Ferricytochrome + Nitrite + H2O (R03071, EC 1.9.6.1). Catalysed by nitrate reductase (cytochrome): napA.
(2) Nitrite => Ammonia. Ammonia + 2 H2O + 6 Ferricytochrome c <=> Nitrite + 6 Ferrocytochrome c + 6 H+ (R05712, EC 1.7.2.2). Catalysed by nitrite reductase (cytochrome c-552): FSZ17_18080; cytochrome c nitrite reductase small subunit: FSZ17_18085.

## Further reactions
Carbamoyl phosphate => Carbamate. ATP + Carbamate <=> ADP + Carbamoyl phosphate (R01395, EC 2.7.2.2). Catalysed by carbamate kinase: arcC (FSZ17_18740).
Ammonia => L-Glutamine. ATP + L-Glutamate + Ammonia <=> ADP + Orthophosphate + L-Glutamine (R00253, EC 6.3.1.2). Catalysed by glutamine synthetase: glnA (FSZ17_08960), glnA (FSZ17_10390).
L-Glutamate <=> Ammonia. L-Glutamate + NAD+ + H2O <=> 2-Oxoglutarate + Ammonia + NADH + H+ (R00243, EC 1.4.1.2). Catalysed by glutamate dehydrogenase: FSZ17_15080.
L-Glutamate <=> Ammonia. L-Glutamate + NADP+ + H2O <=> 2-Oxoglutarate + Ammonia + NADPH + H+ (R00248, EC 1.4.1.4). Catalysed by glutamate dehydrogenase (NADP+): FSZ17_04945.
Hydroxylamine => Ammonia. Ammonia + NAD+ + H2O <=> Hydroxylamine + NADH + H+ (R00143, EC 1.7.99.1). Catalysed by hydroxylamine reductase: hcp (FSZ17_14720).

## Modules complete in this genome
Dissimilatory nitrate reduction, nitrate => ammonia (M00530)
